L-arginine biosynthesis in Patiriisocius marinistellae

Class: Amino-acid biosynthesis. Proteins placed by automatic annotation (unreviewed entries).

Sub-pathway: carbamoyl phosphate from bicarbonate
Step 1 of 1: carbamoyl-phosphate synthase (glutamine-hydrolyzing) (EC 6.3.5.5). Genes: carA (ULMS_11650, A0A5J4FT98)
  hydrogencarbonate + L-glutamine + 2 ATP + H2O = carbamoyl phosphate + L-glutamate + 2 ADP + phosphate + 2 H(+) [RHEA:18633]
  L-glutamine + H2O = L-glutamate + NH4(+) [RHEA:15889]
